Chromatin organisation > organelle machinery > plastid nucleoid-associated activities > regulatory protein (TCP34)
Elaeis guineensis, MapMan bin assignment (PLAZA 5.0)

Identifier: 12.6.2.2
Parent bin: Chromatin organisation > organelle machinery > plastid nucleoid-associated activities

Genes assigned to this bin (1):
- p5.00_sc00004_p0151
